EMBL GEMs Clostridium tepidum IEH 97212: Transport
Organism: Clostridium tepidum IEH 97212
64 reactions and 81 genes.
The model file names no subsystems; reactions are grouped by the subsystem or pathway that their identifiers have in BiGG, VMH, KEGG or MetaCyc, so a group may be only a fragment of its pathway.

1. 2  hydroxymethyl phenol transport inout via proton symport (2HXMPt6)
   H+ [extracellular space] + 2 Hydroxymethyl phenol [extracellular space] <=> H+ [cytosol] + 2 Hydroxymethyl phenol [cytosol]

2. 2 Phosphoglycolate transport inout via proton symport (2PGLYCt6)
   H+ [extracellular space] + 2-Phosphoglycolate [extracellular space] <=> 2-Phosphoglycolate [cytosol] + H+ [cytosol]

3. 4 aminobenzoate extracellular to cytosol (ABZtex)
   4-Aminobenzoate [extracellular space] <=> 4-Aminobenzoate [cytosol]

4. N-Acetyl-D-glucosamine transport via PEP:Pyr PTS (ACGApts)
   Phosphoenolpyruvate [cytosol] + N-Acetyl-D-glucosamine [extracellular space] => N-Acetyl-D-glucosamine 6-phosphate [cytosol] + Pyruvate [cytosol]
   Genes: WP_053466874.1 and WP_078022720.1 and WP_089152911.1

5. L-arabinose transport via ABC system (ARBabc), EC 3.6.3.17
   ATP [cytosol] + H2O [cytosol] + L-Arabinose [extracellular space] => ADP [cytosol] + L-Arabinose [cytosol] + H+ [cytosol] + Phosphate [cytosol]
   Genes: WP_078023305.1

6. L-arabinose transport via proton symport (ARBt2r)
   L-Arabinose [extracellular space] + H+ [extracellular space] <=> L-Arabinose [cytosol] + H+ [cytosol]

7. Arbutin transport via PEPPyr PTS (ARBTpts)
   Phosphoenolpyruvate [cytosol] + Arbutin [extracellular space] => Arbutin 6-phosphate [cytosol] + Pyruvate [cytosol]
   Genes: WP_053466874.1 and WP_078022718.1 and WP_089152911.1

8. L aspartate reversible transport via proton symport (ASPt2r)
   L-Aspartate [extracellular space] + H+ [extracellular space] <=> L-Aspartate [cytosol] + H+ [cytosol]
   Genes: WP_078025130.1

9. Calcium efflux  via ABC system (CA2abc1), EC 3.6.3, 3.6.3.8
   ATP [cytosol] + Calcium [cytosol] + H2O [cytosol] => ADP [cytosol] + H+ [cytosol] + Phosphate [cytosol] + Calcium [extracellular space]
   Genes: WP_078022551.1

10. Cadmium transport out via ABC system (CD2abc1), EC 3.6.3.46
   ATP [cytosol] + Cadmium [cytosol] + H2O [cytosol] => ADP [cytosol] + H+ [cytosol] + Phosphate [cytosol] + Cadmium [extracellular space]
   Genes: WP_078023932.1

11. Choline sulfate transport in via ABC system (CHOLSabc_1)
   ATP [cytosol] + H2O [cytosol] + Choline sulfate [extracellular space] => ADP [cytosol] + H+ [cytosol] + Phosphate [cytosol] + Choline sulfate [cytosol]

12. Cobalt transport via ABC system (COabc)
   ATP [cytosol] + H2O [cytosol] + Co2+ [extracellular space] => ADP [cytosol] + Co2+ [cytosol] + H+ [cytosol] + Phosphate [cytosol]
   Genes: (WP_078022856.1 and WP_089152964.1) or (WP_078025216.1 and WP_078025217.1 and WP_078025218.1)

13. Copper export via ATPase (Cut1), EC 3.6.3.4
   ATP [cytosol] + Cu2+ [cytosol] + H2O [cytosol] => ADP [cytosol] + H+ [cytosol] + Phosphate [cytosol] + Cu2+ [extracellular space]
   Genes: WP_078054792.1

14. L cystine transport via ABC system (CYSTabc)
   ATP [cytosol] + H2O [cytosol] + L-Cystathionine [extracellular space] => ADP [cytosol] + L-Cystathionine [cytosol] + H+ [cytosol] + Phosphate [cytosol]

15. Cytidine transport in via proton symport (CYTDt2)
   Cytidine [extracellular space] + H+ [extracellular space] => Cytidine [cytosol] + H+ [cytosol]
   Genes: WP_078024026.1

16. D-alanine transport via proton symport (DALAt2r)
   D-Alanine [extracellular space] + H+ [extracellular space] <=> D-Alanine [cytosol] + H+ [cytosol]
   Genes: WP_078022511.1 or WP_078025035.1 or WP_078054790.1

17. Dipeptide transport via ABC system  cgly (DIPEPabc15)
   ATP [cytosol] + H2O [cytosol] + Cys-Gly [extracellular space] => ADP [cytosol] + Cys-Gly [cytosol] + H+ [cytosol] + Phosphate [cytosol]

18. D-serine transport via proton symport (DSERt2)
   H+ [extracellular space] + D-Serine [extracellular space] <=> H+ [cytosol] + D-Serine [cytosol]
   Genes: WP_078022511.1

19. Ethanolamine transport inout via proton symport (ETHAt6)
   Ethanolamine [extracellular space] + H+ [extracellular space] => Ethanolamine [cytosol] + H+ [cytosol]
   Genes: WP_089152914.1

20. Iron (II) transport via ABC system (FE2abc)
   ATP [cytosol] + H2O [cytosol] + Fe2+ [extracellular space] => ADP [cytosol] + Fe2+ [cytosol] + H+ [cytosol] + Phosphate [cytosol]
   Genes: WP_078024276.1 or WP_078024929.1 or (WP_078024367.1 and WP_078054763.1) or (WP_078024840.1 and WP_078024841.1)

21. Iron (III) transport via ABC system (FE3abc), EC 3.6.3.30
   ATP [cytosol] + H2O [cytosol] + Fe3+ [extracellular space] => ADP [cytosol] + Fe3+ [cytosol] + H+ [cytosol] + Phosphate [cytosol]
   Genes: (WP_078023525.1 and WP_078023526.1 and WP_078023630.1) or (WP_078023525.1 and WP_078023526.1 and WP_078023670.1) or (WP_078023526.1 and WP_078023630.1 and WP_078023669.1) or (WP_078023526.1 and WP_078023669.1 and WP_078023670.1)

22. D-fructose transport via PEP:Pyr PTS (FRUpts)
   Phosphoenolpyruvate [cytosol] + D-Fructose [extracellular space] => D-Fructose 1-phosphate [cytosol] + Pyruvate [cytosol]
   Genes: WP_078023826.1 or (WP_053466874.1 and WP_078023826.1 and WP_089152911.1)

23. Fumarate reversible transport via symport (FUMt2r)
   Fumarate [extracellular space] + H+ [extracellular space] <=> Fumarate [cytosol] + H+ [cytosol]
   Genes: WP_078054588.1

24. D galactose transport in via proton symport (GALt2)
   D-Galactose [extracellular space] + H+ [extracellular space] => D-Galactose [cytosol] + H+ [cytosol]

25. Galactitol transport via PEP:Pyr PTS (GALTpts)
   Phosphoenolpyruvate [cytosol] + Galactitol [extracellular space] => Galactitol 1-phosphate [cytosol] + Pyruvate [cytosol]

26. D-glucosamine transport via PEP:Pyr PTS (GAMpts)
   Phosphoenolpyruvate [cytosol] + D-Glucosamine [extracellular space] => D-Glucosamine 6-phosphate [cytosol] + Pyruvate [cytosol]
   Genes: WP_053466874.1 and WP_078022630.1 and WP_089152911.1

27. D-glucose transport via PEP:Pyr PTS (GLCpts)
   Phosphoenolpyruvate [cytosol] + D-Glucose [extracellular space] => D-Glucose 6-phosphate [cytosol] + Pyruvate [cytosol]
   Genes: (WP_053466874.1 and WP_078054653.1 and WP_089152911.1) or (WP_078022630.1 and WP_078022718.1 and WP_078054490.1) or (WP_078022630.1 and WP_078022718.1 and WP_078054653.1)

28. L-glutamate transport via ABC system (GLUabc), EC 3.6.3.21
   ATP [cytosol] + H2O [cytosol] + L-Glutamate [extracellular space] => ADP [cytosol] + L-Glutamate [cytosol] + H+ [cytosol] + Phosphate [cytosol]
   Genes: WP_078023901.1 and WP_089152943.1

29. L glutamate transport via proton symport  reversible (GLUt2r)
   L-Glutamate [extracellular space] + H+ [extracellular space] <=> L-Glutamate [cytosol] + H+ [cytosol]
   Genes: WP_078024005.1 or WP_078024049.1 or WP_078025130.1

30. Na+/glutamate symport (GLUt4)
   L-Glutamate [extracellular space] + Sodium [extracellular space] => L-Glutamate [cytosol] + Sodium [cytosol]
   Genes: WP_078024049.1 or WP_078025130.1

31. Glycerol 3 phosphate transport in via proton symport (GLY3Pt2)
   Glycerol 3-phosphate [extracellular space] + H+ [extracellular space] => Glycerol 3-phosphate [cytosol] + H+ [cytosol]
   Genes: WP_078024845.1

32. Glycine betaine transport via proton symport, reversible (GLYBt2r)
   Glycine betaine [extracellular space] + H+ [extracellular space] <=> Glycine betaine [cytosol] + H+ [cytosol]
   Genes: WP_078024802.1

33. Glycerol transport via uniport (facilitated diffusion) (GLYCt1)
   Glycerol [extracellular space] => Glycerol [cytosol]
   Genes: WP_078022662.1

34. Hexadecanoate transport via proton symport (HDCAt2pp)
   H+ [periplasm] + Hexadecanoate (n-C16:0) [periplasm] => H+ [cytosol] + Hexadecanoate (n-C16:0) [cytosol]
   Genes: WP_078023356.1

35. L-histidine transport via ABC system (HISabc), EC 3.6.3.21
   ATP [cytosol] + H2O [cytosol] + L-Histidine [extracellular space] => ADP [cytosol] + H+ [cytosol] + L-Histidine [cytosol] + Phosphate [cytosol]

36. Hydroquinone transport inout via proton symport (HQNt6)
   H+ [extracellular space] + Hydroquinone [extracellular space] <=> H+ [cytosol] + Hydroquinone [cytosol]

37. L isoleucine reversible transport via proton symport (ILEt2r)
   H+ [extracellular space] + L-Isoleucine [extracellular space] <=> H+ [cytosol] + L-Isoleucine [cytosol]
   Genes: WP_078024272.1 or WP_078054393.1

38. L leucine reversible transport via proton symport (LEUt2r)
   H+ [extracellular space] + L-Leucine [extracellular space] <=> H+ [cytosol] + L-Leucine [cytosol]
   Genes: WP_078024272.1 or WP_078054393.1

39. L malate reversible transport via proton symport (MALt2r)
   H+ [extracellular space] + L-Malate [extracellular space] <=> H+ [cytosol] + L-Malate [cytosol]
   Genes: WP_078054588.1

40. Maltose transport via ABC system (MALTabc), EC 3.6.3.19
   ATP [cytosol] + H2O [cytosol] + Maltose [extracellular space] => ADP [cytosol] + H+ [cytosol] + Maltose [cytosol] + Phosphate [cytosol]

41. L-methionine transport via ABC system (METabc)
   ATP [cytosol] + H2O [cytosol] + L-Methionine [extracellular space] => ADP [cytosol] + H+ [cytosol] + L-Methionine [cytosol] + Phosphate [cytosol]
   Genes: (WP_078023776.1 and WP_078024833.1 and WP_078024836.1) or (WP_078023776.1 and WP_078024834.1 and WP_078024836.1)

42. Magnesium transport in/out via permease (no H+) (MGt5)
   Magnesium [extracellular space] => Magnesium [cytosol]
   Genes: WP_078022528.1 or WP_078023474.1 or WP_078024808.1

43. Methanesulfonate transport via ABC system (MSO3abc)
   ATP [cytosol] + H2O [cytosol] + Methanesulfonate [extracellular space] => ADP [cytosol] + H+ [cytosol] + Methanesulfonate [cytosol] + Phosphate [cytosol]
   Genes: WP_078023701.1 and WP_078024245.1 and WP_078024992.1

44. Nickel transport via ABC system (NIabc), EC 3.6.3.24
   ATP [cytosol] + H2O [cytosol] + Nickel [extracellular space] => ADP [cytosol] + H+ [cytosol] + Nickel [cytosol] + Phosphate [cytosol]

45. Nitrite transport in via proton symport, reversible (NO2t2r)
   H+ [extracellular space] + Nitrite [extracellular space] <=> H+ [cytosol] + Nitrite [cytosol]
   Genes: WP_078024332.1

46. Octadecanoate transport via proton symport (OCDCAt2pp)
   H+ [periplasm] + Octadecanoate (n-C18:0) [periplasm] => H+ [cytosol] + Octadecanoate (n-C18:0) [cytosol]

47. Octadecenoate transport via proton symport (OCDCEAt2pp)
   H+ [periplasm] + Octadecenoate (n-C18:1) [periplasm] => H+ [cytosol] + Octadecenoate (n-C18:1) [cytosol]

48. L phenylalanine reversible transport via proton symport (PHEt2r)
   H+ [extracellular space] + L-Phenylalanine [extracellular space] <=> H+ [cytosol] + L-Phenylalanine [cytosol]

49. Phosphate transport via ABC system (PIabc), EC 3.6.3.27
   ATP [cytosol] + H2O [cytosol] + Phosphate [extracellular space] => ADP [cytosol] + H+ [cytosol] + 2 Phosphate [cytosol]
   Genes: WP_078022471.1 or (WP_078022472.1 and WP_078022473.1 and WP_078022474.1 and WP_078054492.1)

50. Phosphate transport in/out via three Na+ symporter (PIt7)
   3 Sodium [extracellular space] + Phosphate [extracellular space] => 3 Sodium [cytosol] + Phosphate [cytosol]
   Genes: WP_078024218.1

51. Putrescine transport via ABC system (PTRCabc), EC 3.6.3.31
   ATP [cytosol] + H2O [cytosol] + Putrescine [extracellular space] => ADP [cytosol] + H+ [cytosol] + Phosphate [cytosol] + Putrescine [cytosol]
   Genes: WP_078024001.1 and WP_078024002.1 and WP_078024003.1

52. Riboflavin transport in via proton symport (RIBFLVt2)
   H+ [extracellular space] + Riboflavin [extracellular space] => H+ [cytosol] + Riboflavin [cytosol]
   Genes: WP_078023432.1

53. Ferredoxin:NAD oxidoreductase ( 2 protons traslocation) (RNF)
   3 H+ [cytosol] + Nicotinamide adenine dinucleotide [cytosol] + Ferredoxin (reduced form 4:2) [cytosol] => Nicotinamide adenine dinucleotide - reduced [cytosol] + 2 H+ [extracellular space] + Ferredoxin (oxidized form 4:2) [cytosol]
   Genes: WP_078023587.1 and WP_078023590.1 and WP_078023591.1 and WP_078023592.1 and WP_078054793.1 and WP_078054794.1

54. Salicin transport via PEP:Pyr PTS (SALCpts)
   Phosphoenolpyruvate [cytosol] + Salicin [extracellular space] => Pyruvate [cytosol] + Salicin 6-phosphate [cytosol]
   Genes: WP_053466874.1 and WP_078022718.1 and WP_089152911.1

55. Sulfate transport in via proton symport (SO4t2)
   H+ [extracellular space] + Sulfate [extracellular space] => H+ [cytosol] + Sulfate [cytosol]
   Genes: WP_078023616.1

56. Sulfur diffusion (St)
   Sulfur [extracellular space] <=> Sulfur [cytosol]
   Genes: none (spontaneous)

57. Thymidine transport in via proton symport (THMDt2)
   H+ [extracellular space] + Thymidine [extracellular space] => H+ [cytosol] + Thymidine [cytosol]
   Genes: WP_078024026.1

58. L threonine reversible transport via proton symport (THRt2r)
   H+ [extracellular space] + L-Threonine [extracellular space] <=> H+ [cytosol] + L-Threonine [cytosol]
   Genes: WP_053468193.1

59. L tryptophan reversible transport via proton symport (TRPt2r)
   H+ [extracellular space] + L-Tryptophan [extracellular space] <=> H+ [cytosol] + L-Tryptophan [cytosol]
   Genes: WP_078024869.1

60. Uracil transport in via proton symport (URAt2)
   H+ [extracellular space] + Uracil [extracellular space] => H+ [cytosol] + Uracil [cytosol]
   Genes: WP_078023760.1

61. Urate permease (URATEt_1)
   H+ [extracellular space] + Urate [extracellular space] <=> H+ [cytosol] + Urate [cytosol]

62. L valine reversible transport via proton symport (VALt2r)
   H+ [extracellular space] + L-Valine [extracellular space] <=> H+ [cytosol] + L-Valine [cytosol]
   Genes: WP_078024272.1 or WP_078054393.1

63. Xanthine transport in via proton symport (XANt2)
   H+ [extracellular space] + Xanthine [extracellular space] => H+ [cytosol] + Xanthine [cytosol]
   Genes: WP_078023546.1

64. Zinc transport via ABC system (ZNabc), EC 3.6.3.5
   ATP [cytosol] + H2O [cytosol] + Zinc [extracellular space] => ADP [cytosol] + H+ [cytosol] + Phosphate [cytosol] + Zinc [cytosol]
   Genes: (WP_078023679.1 and WP_078023680.1 and WP_078023681.1) or (WP_078023679.1 and WP_078023680.1 and WP_078024110.1)

Genes: WP_053466874.1, WP_078022720.1, WP_089152911.1, WP_078023305.1, WP_078022718.1, WP_078025130.1, WP_078022551.1, WP_078023932.1, WP_078022856.1, WP_089152964.1, WP_078025216.1, WP_078025217.1, WP_078025218.1, WP_078054792.1, WP_078024026.1, WP_078022511.1, WP_078025035.1, WP_078054790.1, WP_089152914.1, WP_078024276.1, WP_078024929.1, WP_078024367.1, WP_078054763.1, WP_078024840.1, WP_078024841.1, WP_078023525.1, WP_078023526.1, WP_078023630.1, WP_078023670.1, WP_078023669.1, WP_078023826.1, WP_078054588.1, WP_078022630.1, WP_078054653.1, WP_078054490.1, WP_078023901.1, WP_089152943.1, WP_078024005.1, WP_078024049.1, WP_078024845.1, WP_078024802.1, WP_078022662.1, WP_078023356.1, WP_078024272.1, WP_078054393.1, WP_078023776.1, WP_078024833.1, WP_078024836.1, WP_078024834.1, WP_078022528.1, WP_078023474.1, WP_078024808.1, WP_078023701.1, WP_078024245.1, WP_078024992.1, WP_078024332.1, WP_078022471.1, WP_078022472.1, WP_078022473.1, WP_078022474.1, WP_078054492.1, WP_078024218.1, WP_078024001.1, WP_078024002.1, WP_078024003.1, WP_078023432.1, WP_078023587.1, WP_078023590.1, WP_078023591.1, WP_078023592.1, WP_078054793.1, WP_078054794.1, WP_078023616.1, WP_053468193.1, WP_078024869.1, WP_078023760.1, WP_078023546.1, WP_078023679.1, WP_078023680.1, WP_078023681.1, WP_078024110.1